Organism: Trifolium pratense
Source: PlantRegMap
Method: promoter scan with the factor's binding motif, no further support

Genes with the motif in their promoter (175):
Tp57577_TGAC_v2_gene8443, Tp57577_TGAC_v2_gene30438, Tp57577_TGAC_v2_gene38795, Tp57577_TGAC_v2_gene8947, Tp57577_TGAC_v2_gene430, Tp57577_TGAC_v2_gene35333, Tp57577_TGAC_v2_gene7970, Tp57577_TGAC_v2_gene26816, Tp57577_TGAC_v2_gene9992, Tp57577_TGAC_v2_gene6718, Tp57577_TGAC_v2_gene18881, Tp57577_TGAC_v2_gene27996, Tp57577_TGAC_v2_gene24595, Tp57577_TGAC_v2_gene12360, Tp57577_TGAC_v2_gene15117, Tp57577_TGAC_v2_gene34297, Tp57577_TGAC_v2_gene17791, Tp57577_TGAC_v2_gene7838, Tp57577_TGAC_v2_gene38839, Tp57577_TGAC_v2_gene18464, Tp57577_TGAC_v2_gene15918, Tp57577_TGAC_v2_gene22660, Tp57577_TGAC_v2_gene16543, Tp57577_TGAC_v2_gene9763, Tp57577_TGAC_v2_gene30041,
Tp57577_TGAC_v2_gene26372, Tp57577_TGAC_v2_gene8349, Tp57577_TGAC_v2_gene20067, Tp57577_TGAC_v2_gene2298, Tp57577_TGAC_v2_gene10160, Tp57577_TGAC_v2_gene38169, Tp57577_TGAC_v2_gene37183, Tp57577_TGAC_v2_gene5000, Tp57577_TGAC_v2_gene16690, Tp57577_TGAC_v2_gene31085, Tp57577_TGAC_v2_gene26618, Tp57577_TGAC_v2_gene213, Tp57577_TGAC_v2_gene17378, Tp57577_TGAC_v2_gene12123, Tp57577_TGAC_v2_gene39948, Tp57577_TGAC_v2_gene12867, Tp57577_TGAC_v2_gene28827, Tp57577_TGAC_v2_gene15933, Tp57577_TGAC_v2_gene12813, Tp57577_TGAC_v2_gene4070, Tp57577_TGAC_v2_gene1544, Tp57577_TGAC_v2_gene342, Tp57577_TGAC_v2_gene19927, Tp57577_TGAC_v2_gene14743, Tp57577_TGAC_v2_gene10485,
Tp57577_TGAC_v2_gene8952, Tp57577_TGAC_v2_gene3901, Tp57577_TGAC_v2_gene36708, Tp57577_TGAC_v2_gene2948, Tp57577_TGAC_v2_gene38440, Tp57577_TGAC_v2_gene262, Tp57577_TGAC_v2_gene32675, Tp57577_TGAC_v2_gene32520, Tp57577_TGAC_v2_gene30901, Tp57577_TGAC_v2_gene40007, Tp57577_TGAC_v2_gene29200, Tp57577_TGAC_v2_gene38018, Tp57577_TGAC_v2_gene32062, Tp57577_TGAC_v2_gene25173, Tp57577_TGAC_v2_gene27131, Tp57577_TGAC_v2_gene14842, Tp57577_TGAC_v2_gene20006, Tp57577_TGAC_v2_gene17549, Tp57577_TGAC_v2_gene4794, Tp57577_TGAC_v2_gene25606, Tp57577_TGAC_v2_gene17523, Tp57577_TGAC_v2_gene28214, Tp57577_TGAC_v2_gene82, Tp57577_TGAC_v2_gene29761, Tp57577_TGAC_v2_gene25555,
Tp57577_TGAC_v2_gene19213, Tp57577_TGAC_v2_gene27447, Tp57577_TGAC_v2_gene17507, Tp57577_TGAC_v2_gene16271, Tp57577_TGAC_v2_gene38852, Tp57577_TGAC_v2_gene22944, Tp57577_TGAC_v2_gene33517, Tp57577_TGAC_v2_gene4268, Tp57577_TGAC_v2_gene34962, Tp57577_TGAC_v2_gene272, Tp57577_TGAC_v2_gene35850, Tp57577_TGAC_v2_gene18287, Tp57577_TGAC_v2_gene38333, Tp57577_TGAC_v2_gene7539, Tp57577_TGAC_v2_gene24906, Tp57577_TGAC_v2_gene8056, Tp57577_TGAC_v2_gene25598, Tp57577_TGAC_v2_gene11254, Tp57577_TGAC_v2_gene5513, Tp57577_TGAC_v2_gene36950, Tp57577_TGAC_v2_gene38328, Tp57577_TGAC_v2_gene33881, Tp57577_TGAC_v2_gene2623, Tp57577_TGAC_v2_gene10515, Tp57577_TGAC_v2_gene12304,
Tp57577_TGAC_v2_gene36442, Tp57577_TGAC_v2_gene9682, Tp57577_TGAC_v2_gene24117, Tp57577_TGAC_v2_gene35493, Tp57577_TGAC_v2_gene10347, Tp57577_TGAC_v2_gene29796, Tp57577_TGAC_v2_gene5102, Tp57577_TGAC_v2_gene4420, Tp57577_TGAC_v2_gene19879, Tp57577_TGAC_v2_gene19488, Tp57577_TGAC_v2_gene7746, Tp57577_TGAC_v2_gene33548, Tp57577_TGAC_v2_gene5835, Tp57577_TGAC_v2_gene4063, Tp57577_TGAC_v2_gene30801, Tp57577_TGAC_v2_gene34955, Tp57577_TGAC_v2_gene20873, Tp57577_TGAC_v2_gene25245, Tp57577_TGAC_v2_gene13015, Tp57577_TGAC_v2_gene23681, Tp57577_TGAC_v2_gene23224, Tp57577_TGAC_v2_gene15667, Tp57577_TGAC_v2_gene16320, Tp57577_TGAC_v2_gene2242, Tp57577_TGAC_v2_gene32673,
Tp57577_TGAC_v2_gene35017, Tp57577_TGAC_v2_gene34725, Tp57577_TGAC_v2_gene8845, Tp57577_TGAC_v2_gene7528, Tp57577_TGAC_v2_gene10249, Tp57577_TGAC_v2_gene11941, Tp57577_TGAC_v2_gene9119, Tp57577_TGAC_v2_gene33841, Tp57577_TGAC_v2_gene36132, Tp57577_TGAC_v2_gene37982, Tp57577_TGAC_v2_gene1622, Tp57577_TGAC_v2_gene7134, Tp57577_TGAC_v2_gene3788, Tp57577_TGAC_v2_gene27111, Tp57577_TGAC_v2_gene40581, Tp57577_TGAC_v2_gene9417, Tp57577_TGAC_v2_gene8074, Tp57577_TGAC_v2_gene36741, Tp57577_TGAC_v2_gene39497, Tp57577_TGAC_v2_gene31372, Tp57577_TGAC_v2_gene34924, Tp57577_TGAC_v2_gene4018, Tp57577_TGAC_v2_gene12443, Tp57577_TGAC_v2_gene1822, Tp57577_TGAC_v2_gene7602,
Tp57577_TGAC_v2_gene32436, Tp57577_TGAC_v2_gene7576, Tp57577_TGAC_v2_gene20260, Tp57577_TGAC_v2_gene12195, Tp57577_TGAC_v2_gene32196, Tp57577_TGAC_v2_gene18649, Tp57577_TGAC_v2_gene29696, Tp57577_TGAC_v2_gene6156, Tp57577_TGAC_v2_gene22200, Tp57577_TGAC_v2_gene6943, Tp57577_TGAC_v2_gene31734, Tp57577_TGAC_v2_gene39872, Tp57577_TGAC_v2_gene6855, Tp57577_TGAC_v2_gene8769, Tp57577_TGAC_v2_gene29263, Tp57577_TGAC_v2_gene9934, Tp57577_TGAC_v2_gene5636, Tp57577_TGAC_v2_gene34969, Tp57577_TGAC_v2_gene4022, Tp57577_TGAC_v2_gene21585, Tp57577_TGAC_v2_gene24318, Tp57577_TGAC_v2_gene36451, Tp57577_TGAC_v2_gene37516, Tp57577_TGAC_v2_gene9160, Tp57577_TGAC_v2_gene17703

Regulon: Tp57577_TGAC_v2_gene10624 targets
